Isoprenoid biosynthesis in Wenyingzhuangia fucanilytica CZ1127

Genome GCF_001697185.1 (Bacteroidota); 8 of 18 orthologous groups present.

- GlpA, Glycerol-3-phosphate dehydrogenase (COG0578; EC 1.1.5.3): AXE80_RS09605 (WP_068826723.1, 513 aa)
- GpsA, Glycerol-3-phosphate dehydrogenase (COG0240; EC 1.1.1.94): AXE80_RS00020 (WP_068823879.1, 331 aa)
- HMG1, Hydroxymethylglutaryl-CoA reductase (COG1257; EC 1.1.1.34): AXE80_RS03900 (WP_068824632.1, 423 aa)
- ERG12, Mevalonate kinase (COG1577; EC 2.7.1.36): AXE80_RS03905 (WP_068824634.1, 309 aa), AXE80_RS11075 (WP_068827268.1, 308 aa)
- MVD1, Mevalonate pyrophosphate decarboxylase (COG3407; EC 4.1.1.33): AXE80_RS11080 (WP_068827270.1, 361 aa)
- Idi, Isopentenyldiphosphate isomerase (COG1443; EC 5.3.3.2): AXE80_RS06370 (WP_068825522.1, 170 aa), AXE80_RS09995 (WP_068826865.1, 180 aa)
- LldD, Isopentenyl-diphosphate delta-isomerase (COG1304; EC 5.3.3.2): AXE80_RS06185 (WP_068825450.1, 382 aa), AXE80_RS08965 (WP_068826468.1, 382 aa), AXE80_RS13770 (WP_068828365.1, 382 aa)
- IspA, Geranylgeranyl pyrophosphate synthase (COG0142; EC 2.5.1.10): AXE80_RS11765 (WP_068827554.1, 323 aa), AXE80_RS13865 (WP_068828394.1, 325 aa)
Not found in this genome: DAK1 (COG2376), GldA (COG0371), PksG (COG3425), ERG8 (COG3890), Dxr (COG0743), IspD (COG1211), IspE (COG1947), IspF (COG0245), IspG (COG0821), IspH (COG0761)
